One subsystem of EMBL GEMs Bacillus caseinilyticus SP, a genome-scale metabolic model of Bacillus caseinilyticus SP: 3 reactions and 3 genes.
The model file names no subsystems; reactions are grouped by the subsystem or pathway that their identifiers have in BiGG, VMH, KEGG or MetaCyc, so a group may be only a fragment of its pathway.

reaction | equation | compartment | EC | gene rule | PMID
Glycolate oxidase | Glycolate + O2 -> Glyoxylate + Hydrogen peroxide | cytosol | 1.1.3.15 | WP_090886271.1 | -
Glyoxylate oxidase | Glyoxylate + H2O + NAD+ -> 2 H+ + NADH + Oxalate | cytosol | - | WP_090885961.1 | -
Glycine oxidase | Glycine + H2O + O2 -> Glyoxylate + Hydrogen peroxide + Ammonium | cytosol | 1.4.3.19, 1.4.3.3 | WP_090892911.1 | -

Subsystem: Glyoxylate and dicarboxylate metabolism